Dimethylallyl diphosphate biosynthesis in Halpernia humi

Class: Isoprenoid biosynthesis. Proteins placed by automatic annotation (unreviewed entries).

Other members. Genes: SAMN05421847_2760 (A0A1H6B6A6)
